7,8-dihydroneopterin triphosphate biosynthesis in Lacicoccus qingdaonensis

Class: Cofactor biosynthesis. Proteins placed by automatic annotation (unreviewed entries).

Sub-pathway: 7,8-dihydroneopterin triphosphate from GTP
Step 1 of 1: GTP cyclohydrolase I (EC 3.5.4.16). Genes: folE2 (SAMN05216216_10555, A0A1G9D5A5)
  GTP + H2O = 7,8-dihydroneopterin 3'-triphosphate + formate + H(+) [RHEA:17473]
